Organism: Actinotalea fermentans. Proteins placed by automatic annotation (unreviewed entries).

Other members. Genes: AFE02nite_08190 (A0A511YV48), prcB (AFE02nite_08180, A0A511YV52), pafA (AFE02nite_08160, A0A511YV54), prcA (AFE02nite_08170, A0A511YV69)

Pathway: proteasomal Pup-dependent pathway (protein degradation) in Actinotalea fermentans.
